EMBL GEMs Granulicella mallensis MP5ACTX8: genome-scale metabolic model of Granulicella mallensis MP5ACTX8
Built automatically with CarveMe from the RefSeq genome (Machado et al. 2018, PMID 30192979).

The model has 1674 reactions, 1210 metabolites and 787 genes. Metabolites by compartment: cytosol 865, periplasm 191, extracellular space 154.
The model file names no subsystems; reactions are grouped by the subsystem or pathway that their identifiers have in BiGG, VMH, KEGG or MetaCyc, so a group may be only a fragment of its pathway.

Subsystems (reactions, genes):
- Exchange and demand reactions: 155, 0
- Glycerophospholipid metabolism: 128, 20
- Cofactor and Prosthetic Group Biosynthesis: 122, 106
- Cell Envelope Biosynthesis: 115, 48
- Transport, Inner Membrane: 111, 46
- Alternate Carbon Metabolism: 107, 103
- Nucleotide Salvage Pathway: 87, 49
- Transport, Outer Membrane Porin: 79, 3
- Transport: 65, 30
- Lipopolysaccharide Biosynthesis / Recycling: 53, 28
- Membrane Lipid Metabolism: 44, 24
- Transport, extracellular: 34, 19
- Arginine and proline metabolism: 33, 29
- Murein Recycling: 28, 16
- Inorganic Ion Transport and Metabolism: 27, 19
- Purine and Pyrimidine Biosynthesis: 20, 20
- Methionine Metabolism: 19, 12
- Glycolysis / Gluconeogenesis: 19, 29
- Valine, leucine, and isoleucine metabolism: 18, 15
- Tyrosine, Tryptophan, and Phenylalanine Metabolism: 18, 24
- Reactions with no subsystem: 16, 15
- Histidine metabolism: 16, 15
- Transport, Outer Membrane: 15, 9
- Pentose phosphate pathway: 15, 16
- Cysteine Metabolism: 14, 17
- Murein Biosynthesis: 12, 7
- Threonine and Lysine Metabolism: 12, 16
- Folate Metabolism: 12, 13
- Nitrogen metabolism: 11, 10
- Oxidative Phosphorylation: 11, 18
- PHAs Metabolism: 10, 1
- Citric Acid Cycle: 10, 11
- Glycine and Serine Metabolism: 10, 11
- 4 hydroxyphenylacetate catabolism: 8, 6
- Alanine and Aspartate Metabolism: 8, 12
- Vitamins and Cofactor Biosynthesis: 8, 6
- Amino acids and related molecules: 8, 8
- Carbohydrates and related molecules: 7, 6
- Tyrosine metabolism: 6, 6
- Pyrimidine metabolism: 6, 5
- Pyruvate metabolism: 5, 5
- Valine, leucine and isoleucine degradation: 5, 1
- Anaplerotic Reactions: 5, 5
- Aromatic Compound degradation: 4, 4
- Lipids: 4, 3
- Butanoate metabolism: 4, 2
- Nucleotides: 4, 3
- Amino Acid Metabolism: 4, 4
- Methylglyoxal Metabolism: 4, 6
- Energy Metabolism: 4, 6
- Membrane bioenergetics: 4, 1
- Fructose and mannose metabolism: 4, 4
- Phosphate and sulfur: 4, 2
- Xylan Metabolism: 4, 2
- Glutamate metabolism: 4, 4
- Glyoxylate and dicarboxylate metabolism: 4, 5
- Aromatic Acid Breakdown: 3, 4
- Lysine biosynthesis: 3, 2
- Nucleotide Metabolism: 3, 3
- Glycine, serine and threonine metabolism: 3, 6
- Other Amino Acid Metabolism: 3, 3
- Putative Transporters: 3, 1
- Central Metabolism: 3, 5
- Glycine, serine, alanine, and threonine metabolism: 3, 4
- Fatty acid synthesis: 3, 2
- Mannan Metabolism: 3, 1
- Fatty Acid Metabolism: 3, 1
- Fatty Acid Degradation: 2, 1
- Propanoate metabolism: 2, 1
- TCA cycle: 2, 2
- Glycerolipid metabolism: 2, 4
- Redox Metabolism: 2, 3
- Starch and sucrose metabolism: 2, 5
- Galactose metabolism: 2, 2
- Glucan Metabolism: 2, 3
- Glutathione metabolism: 2, 4
- Laminarine Metabolism: 2, 3
- Sugar Metabolism: 2, 1
- NAD Metabolism: 2, 2
- Biomass and maintenance functions: 2, 2
- Gluconeogenesis: 2, 2
- Respiration: 2, 2
- Nucleotides and nucleic acids: 2, 2
- Benzoate degradation: 1, 1
- Carbohydrate Metabolism: 1, 1
- Riboflavin metabolism: 1, 1
- Vitamins & Cofactor Biosynthesis: 1, 1
- Thiamine metabolism: 1, 1
- Coenzymes and prosthetic groups: 1, 1
- IMP Biosynthesis: 1, 2
- Ubiquinone Biosynthesis: 1, 1
- Starch metabolism: 1, 1
- Transport, ABC system: 1, 0
- Alternate Carbon and Nitrogen source, Amines and Polyamines Metabolism: 1, 1
- UTP/CTP de novo Synthesis: 1, 0
- Phenylacetyl-CoA pathway: 1, 0
- Tetrahydrobiopterin: 1, 1
- Pyrimidine catabolism: 1, 1
- Fatty acid activation: 1, 1
- Methane metabolism: 1, 2
- Photosynthesis: 1, 0
- One carbon pool by folate: 1, 2
- Membrane Metabolism: 1, 0
- Glycogen Metabolism: 1, 1
- Purine metabolism: 1, 1
- Citrate cycle (TCA cycle): 1, 1
- Fatty acid elongation: 1, 2
- Anaplerotic Pathway: 1, 0
- Respiratory chain: 1, 1
- Polyprenyl Metabolism: 1, 1
- Terpenoid backbone biosynthesis: 1, 1
- Inositol phosphate metabolism: 1, 1
- 1 2 Propanediol Catabolism: 1, 1
- Inositol Metabolism: 1, 1
- Nicotinate and nicotinamide metabolism: 1, 1
- Other: 1, 0
- Photorespiration/Glyoxylate Degredation: 1, 3
- Phenylalanine metabolism: 1, 0
- Homogentisate Pathway: 1, 1
- CoA Biosynthesis: 1, 1
- Raffinose Metabolism: 1, 1
- Alternate Carbon source: 1, 1
- Secondary transporters: 1, 0
- Cofactor Metabolism: 1, 0
- Alanine, aspartate and glutamate metabolism: 1, 1
- Cofactor and Prosthetic Group Metabolism: 1, 5
- Tryptophan metabolism: 1, 2
- Aminosugar metabolism: 1, 2

Biomass reaction Biomass reaction: 0.000215957 10-Formyltetrahydrofolate + 0.497466 L-Alanine + 0.000215957 S-Adenosyl-L-methionine + 0.286451 L-Arginine + 0.233442 L-Asparagine + 0.233442 L-Aspartate + 52.4155 ATP + 0.00504062 Calcium + 0.00504062 Chloride + 0.000557809 Coenzyme A + 9.68419e-05 Co2+ + 0.129292 CTP + 0.000686609 Cu2+ + 0.0886878 L-Cysteine + 0.0253397 DATP + 0.0261638 DCTP + 0.0261638 DGTP + 0.0253397 DTTP + 0.000215957 Flavin adenine dinucleotide oxidized + 0.00650293 Fe2+ + 0.00756142 Fe3+ + 0.254849 L-Glutamine + 0.254849 L-Glutamate + 0.59329 Glycine + 0.208303 GTP + 47.0666 H2O + 0.0917461 L-Histidine + 0.281354 L-Isoleucine + 0.189029 Potassium + 0.436303 L-Leucine + 0.332324 L-Lysine + 0.148832 L-Methionine + 0.00840103 Magnesium + 0.000215957 5,10-Methylenetetrahydrofolate + 0.000669178 Mn2+ + 9.68419e-05 Menaquinol 8 + 0.00177318 Nicotinamide adenine dinucleotide + 0.000432883 Nicotinamide adenine dinucleotide phosphate + 0.179414 L-Phenylalanine + 0.214074 L-Proline + 0.000215957 Pyridoxal 5'-phosphate + 0.000215957 Riboflavin + 0.208977 L-Serine + 0.004201 Sulfate + 0.000215957 5,6,7,8-Tetrahydrofolate + 0.000215957 Thiamine diphosphate + 0.245675 L-Threonine + 0.0550478 L-Tryptophan + 0.133541 L-Tyrosine + 0.0968419 Undecaprenyl-diphospho-N-acetylmuramoyl-(N-acetylglucosamine)-L-ala-D-glu-meso-2,6-diaminopimeloyl-D-ala-D-ala + 0.139553 UTP + 0.409798 L-Valine + 0.000330231 Zinc => 52.2462 ADP + 52.2462 H+ + 52.242 Phosphate + 0.749462 Diphosphate